Organism: Eucalyptus grandis
Source: EgrandisCyc enzyme list, placed on PMN pathways by enzyme name (computationally predicted pathway/genome database)

Steps:
1. dioxygen + H2O + putrescine => ammonium + hydrogen peroxide + 4-aminobutanal (EC 1.4.3.10)
   enzyme: putrescine oxidase, encoded by Eucgr.H03526, Eucgr.H03524
2. 4-aminobutanal <=> 1-pyrroline + H2O (EC 2.6.1.82; spontaneous)
3. 4-aminobutanal + NAD+ + H2O => 4-aminobutanoate + NADH + 2 H+ (EC 1.2.1.19)
   no enzyme is linked to this step in the database
   follows step 1

Genes (2): Eucgr.H03526, Eucgr.H03524

The pathway described above is: putrescine degradation IV

Identifier: PWY-2
Pathway class: Putrescine Degradation
Evidence in the reference record: experimental
References: PMID 9681017

Summary (from the reference record of this pathway):
General Backround Polyamines (the most common of which are putrescine, spermidine and spermine), a group of positively charged small molecules present in virtually in all living organisms, have been implicated in many biological processes, including binding to nucleic acids, stabilizing membranes, and stimulating several enzymes [PMID 3157043, 4873311, 1409623, 2185470]. Although polyamines are clearly necessary for optimal cell growth, a surplus of polyamines can cause inhibition of growth and protein synthesis [PMID 8223591], and thus a balance is desired between the production and breakdown of polyamines About This Pathway The unique feature of this pathway is the enzyme catalyzing the first step, a H2O2-generating copper-containing amine oxidase that acts upon putrescine.
